Pyridoxal 5'-phosphate salvage in Maribacter caenipelagi

Class: Cofactor metabolism. Proteins placed by automatic annotation (unreviewed entries).

Sub-pathway: pyridoxal 5'-phosphate from pyridoxine 5'-phosphate
Step 1 of 1: pyridoxal 5'-phosphate synthase (EC 1.4.3.5). Genes: pdxH (DFQ03_2472, A0A4R7D407)
  pyridoxine 5'-phosphate + O2 = pyridoxal 5'-phosphate + H2O2 [RHEA:15149]
  pyridoxamine 5'-phosphate + O2 + H2O = pyridoxal 5'-phosphate + H2O2 + NH4(+) [RHEA:15817]
